Organism: Psychrobacter sanguinis. Proteins placed by automatic annotation (unreviewed entries).

Sub-pathway: GMP from XMP (L-Gln route)
Step 1 of 1: GMP synthase (glutamine-hydrolyzing) (EC 6.3.5.2). Genes: guaA (GB996_06730, A0A844M1K9)
  XMP + L-glutamine + ATP + H2O = GMP + L-glutamate + AMP + diphosphate + 2 H(+) [RHEA:11680]

Pathway: GMP biosynthesis (purine metabolism) in Psychrobacter sanguinis.
